A KEGG organism pathway
Organism: Edwardsiella anguillarum (Prokaryotes > Bacteria > Enterobacteria > Edwardsiella)
Projected from a reference pathway through KEGG orthologs, so not all of it need apply to this organism.

[Reaction sequence 1 (genes listed for only part of it)]
1. Pyruvate => (R)-2-Methylmalate. Reaction R07399. No gene is listed for this step.
2. (R)-2-Methylmalate <=> 2-Methylmaleate. (R)-2-Methylmalate <=> 2-Methylmaleate + H2O (R03896, EC 4.2.1.35). Catalysed by 3-isopropylmalate/(R)-2-methylmalate dehydratase large subunit: leuC (ETEE_4039), leuC (ETEE_2384); 3-isopropylmalate/(R)-2-methylmalate dehydratase small subunit: leuD (ETEE_4040), leuD (ETEE_2383).
3. 2-Methylmaleate <=> D-erythro-3-Methylmalate. 2-Methylmaleate + H2O <=> D-erythro-3-Methylmalate (R03898, EC 4.2.1.35). Catalysed by 3-isopropylmalate/(R)-2-methylmalate dehydratase large subunit: leuC; 3-isopropylmalate/(R)-2-methylmalate dehydratase small subunit: leuD.
4. D-erythro-3-Methylmalate <=> 2-Oxobutanoate. 2-Oxobutanoate + CO2 + NADH + H+ <=> D-erythro-3-Methylmalate + NAD+ (R00994, EC 1.1.1.85). Catalysed by 3-isopropylmalate dehydrogenase: leuB (ETEE_2385).

[Further reactions]
Pyruvate => (S)-2-Acetolactate. (S)-2-Acetolactate + CO2 <=> 2 Pyruvate (R00226, EC 2.2.1.6). Catalysed by acetolactate synthase I/II/III large subunit: ilvB (ETEE_1848), ilvB (ETEE_2390); acetolactate synthase I/III small subunit: ilvH (ETEE_2391); acetolactate synthase II small subunit: ilvM (ETEE_1849).
Itaconate <=> Itaconyl-CoA. ATP + Itaconate + CoA <=> ADP + Orthophosphate + Itaconyl-CoA (R02404, EC 6.2.1.5). Catalysed by succinyl-CoA synthetase alpha subunit: sucD (ETEE_0677); succinyl-CoA synthetase beta subunit: sucC (ETEE_0678).

Name of this pathway: C5-Branched dibasic acid metabolism - Edwardsiella anguillarum
KEGG pathway ete00660
Class: Metabolism > Carbohydrate metabolism
